Organism: Fulvimarina endophytica. Proteins placed by automatic annotation (unreviewed entries).

Sub-pathway: L-valine from pyruvate
Step 1 of 4: acetolactate synthase (EC 2.2.1.6). Genes: DYI37_16220 (A0A371WZI2), DYI37_04830 (A0A371X8G0)
  2 pyruvate + H(+) = (2S)-2-acetolactate + CO2 [RHEA:25249]
Step 2 of 4: ketol-acid reductoisomerase (NADP(+)) (EC 1.1.1.86); ketol-acid reductoisomerase [NAD(P)(+)] (EC 1.1.1.383). Genes: ilvC (DYI37_01855, A0A371XAI9)
  (2R)-2,3-dihydroxy-3-methylbutanoate + NADP(+) = (2S)-2-acetolactate + NADPH + H(+) [RHEA:22068]
  (2R,3R)-2,3-dihydroxy-3-methylpentanoate + NADP(+) = (S)-2-ethyl-2-hydroxy-3-oxobutanoate + NADPH + H(+) [RHEA:13493]
Step 3 of 4: dihydroxy-acid dehydratase (EC 4.2.1.9). Genes: ilvD (DYI37_12760, A0A371X1T1)
  (2R)-2,3-dihydroxy-3-methylbutanoate = 3-methyl-2-oxobutanoate + H2O [RHEA:24809]
  (2R,3R)-2,3-dihydroxy-3-methylpentanoate = (S)-3-methyl-2-oxopentanoate + H2O [RHEA:27694]
Step 4 of 4: branched-chain-amino-acid transaminase (EC 2.6.1.42). Genes: ilvE (DYI37_07115, A0A371X4G1)
  L-isoleucine + 2-oxoglutarate = (S)-3-methyl-2-oxopentanoate + L-glutamate [RHEA:24801]
  L-valine + 2-oxoglutarate = 3-methyl-2-oxobutanoate + L-glutamate [RHEA:24813]
  L-leucine + 2-oxoglutarate = 4-methyl-2-oxopentanoate + L-glutamate [RHEA:18321]

Pathway: L-valine biosynthesis (amino-acid biosynthesis) in Fulvimarina endophytica.
